Biotin biosynthesis in Sulfobacillus acidophilus TPY

Genome GCA_000219855.1 (Clostridia); 7 of 8 orthologous groups present.

- UbiE, Ubiquinone/menaquinone biosynthesis C-methylase UbiE/MenG (COG2226): TPY_0360 (AEJ38562.1, 276 aa), TPY_0587 (AEJ38785.1, 236 aa), TPY_0930 (AEJ39120.1, 202 aa), TPY_1308 (AEJ39498.1, 397 aa), TPY_1670 (AEJ39851.1, 499 aa), TPY_2805 (AEJ40965.1, 199 aa), TPY_2857 (AEJ41017.1, 244 aa), TPY_3266 (AEJ41418.1, 216 aa), TPY_3656 (AEJ41808.1, 270 aa)
- CypX, Cytochrome P450 (COG2124; EC 1.14.14.46): TPY_0470 (AEJ38671.1, 99 aa), TPY_0471 (AEJ38672.1, 157 aa), TPY_0681 (AEJ38876.1, 424 aa), TPY_0900 (AEJ39090.1, 426 aa)
- BioF, 7-keto-8-aminopelargonate synthetase (COG0156; EC 2.3.1.47): TPY_2105 (AEJ40282.1, 409 aa), TPY_3338 (AEJ41490.1, 388 aa)
- BioA, Adenosylmethionine-8-amino-7-oxononanoate aminotransferase (COG0161; EC 2.6.1.62): TPY_2987 (AEJ41145.1, 429 aa), TPY_3337 (AEJ41489.1, 451 aa)
- BioD, Dethiobiotin synthetase (COG0132; EC 6.3.3.3): TPY_3336 (AEJ41488.1, 241 aa)
- BioB, Biotin synthase (COG0502; EC 2.8.1.6): TPY_3335 (AEJ41487.1, 338 aa)
- BirA2, Biotin-protein ligase (COG0340; EC 6.3.4.15): TPY_0229 (AEJ38444.1, 266 aa)
Not found in this genome: BioW (COG1424)
